Valine, leucine and isoleucine biosynthesis - Paenibacillus tritici
KEGG pathway ptri00290
Organism: Paenibacillus tritici (Prokaryotes > Bacteria > Bacilli > Paenibacillus)
Derived from the reference map by orthology, which does not show that the pathway is active here.
Class: Metabolism > Amino acid metabolism

[Valine/isoleucine biosynthesis, pyruvate => valine / 2-oxobutanoate => isoleucine (module M00019, complete in this genome)]
Step 1: Pyruvate => (S)-2-Acetolactate. (S)-2-Acetolactate + CO2 <=> 2 Pyruvate (R00226, EC 2.2.1.6). Catalysed by acetolactate synthase I/II/III large subunit: ilvB (KDC22_06555), ilvB (KDC22_07590), KDC22_21085, KDC22_30065; acetolactate synthase I/III small subunit: ilvN (KDC22_06560).
Step 2: (S)-2-Acetolactate <=> 3-Hydroxy-3-methyl-2-oxobutanoic acid (R05071, EC 1.1.1.86). Catalysed by ketol-acid reductoisomerase: ilvC (KDC22_06565).
Step 3: 3-Hydroxy-3-methyl-2-oxobutanoic acid <=> (R)-2,3-Dihydroxy-3-methylbutanoate. (R)-2,3-Dihydroxy-3-methylbutanoate + NADP+ <=> 3-Hydroxy-3-methyl-2-oxobutanoic acid + NADPH + H+ (R04440, EC 1.1.1.86). Catalysed by ketol-acid reductoisomerase: ilvC.
* Alternative to steps 2-3: (S)-2-Acetolactate => (R)-2,3-Dihydroxy-3-methylbutanoate. (R)-2,3-Dihydroxy-3-methylbutanoate + NADP+ <=> (S)-2-Acetolactate + NADPH + H+ (R04439, EC 1.1.1.86). Catalysed by ketol-acid reductoisomerase: ilvC.
Step 4: (R)-2,3-Dihydroxy-3-methylbutanoate => 3-Methyl-2-oxobutanoic acid. (R)-2,3-Dihydroxy-3-methylbutanoate <=> 3-Methyl-2-oxobutanoic acid + H2O (R04441, EC 4.2.1.9). Catalysed by dihydroxy-acid dehydratase: ilvD (KDC22_08500).
Step 5: 3-Methyl-2-oxobutanoic acid => L-Valine. L-Valine + 2-Oxoglutarate <=> 3-Methyl-2-oxobutanoic acid + L-Glutamate (R01214, EC 2.6.1.42). Catalysed by branched-chain amino acid aminotransferase: ilvE (KDC22_26125).
Step 6: New starting compound: 2-Oxobutanoate => (S)-2-Aceto-2-hydroxybutanoate. Pyruvate + 2-Oxobutanoate <=> (S)-2-Aceto-2-hydroxybutanoate + CO2 (R08648, EC 2.2.1.6). Catalysed by acetolactate synthase I/II/III large subunit: ilvB, KDC22_21085, KDC22_30065; acetolactate synthase I/III small subunit: ilvN.
Step 7: (S)-2-Aceto-2-hydroxybutanoate <=> (R)-3-Hydroxy-3-methyl-2-oxopentanoate (R05069, EC 1.1.1.86). Catalysed by ketol-acid reductoisomerase: ilvC.
Step 8: (R)-3-Hydroxy-3-methyl-2-oxopentanoate <=> (R)-2,3-Dihydroxy-3-methylpentanoate. (R)-2,3-Dihydroxy-3-methylpentanoate + NADP+ <=> (R)-3-Hydroxy-3-methyl-2-oxopentanoate + NADPH + H+ (R05068, EC 1.1.1.86). Catalysed by ketol-acid reductoisomerase: ilvC.
Step 9: (R)-2,3-Dihydroxy-3-methylpentanoate => (S)-3-Methyl-2-oxopentanoic acid. (R)-2,3-Dihydroxy-3-methylpentanoate <=> (S)-3-Methyl-2-oxopentanoic acid + H2O (R05070, EC 4.2.1.9). Catalysed by dihydroxy-acid dehydratase: ilvD.
Step 10: (S)-3-Methyl-2-oxopentanoic acid => L-Isoleucine. L-Isoleucine + 2-Oxoglutarate <=> (S)-3-Methyl-2-oxopentanoic acid + L-Glutamate (R02199, EC 2.6.1.42). Catalysed by branched-chain amino acid aminotransferase: ilvE.

[Leucine biosynthesis, 2-oxoisovalerate => 2-oxoisocaproate (module M00432, complete in this genome)]
Step 1: 3-Methyl-2-oxobutanoic acid + Acetyl-CoA => alpha-Isopropylmalate. alpha-Isopropylmalate + CoA <=> Acetyl-CoA + 3-Methyl-2-oxobutanoic acid + H2O (R01213, EC 2.3.3.13). Catalysed by 2-isopropylmalate synthase: KDC22_05230, KDC22_06570, cimA (KDC22_11245).
Step 2: alpha-Isopropylmalate <=> (2R,3S)-3-Isopropylmalate. alpha-Isopropylmalate <=> 2-Isopropylmaleate + H2O (R03968, EC 4.2.1.33). Catalysed by 3-isopropylmalate/(R)-2-methylmalate dehydratase large subunit: leuC (KDC22_20620); 3-isopropylmalate/(R)-2-methylmalate dehydratase small subunit: leuD (KDC22_20615). Then: (2R,3S)-3-Isopropylmalate <=> 2-Isopropylmaleate + H2O (R04001, EC 4.2.1.33). Catalysed by 3-isopropylmalate/(R)-2-methylmalate dehydratase large subunit: leuC; 3-isopropylmalate/(R)-2-methylmalate dehydratase small subunit: leuD.
Step 3: (2R,3S)-3-Isopropylmalate => 4-Methyl-2-oxopentanoate. (2R,3S)-3-Isopropylmalate + NAD+ <=> (2S)-2-Isopropyl-3-oxosuccinate + NADH + H+ (R04426, EC 1.1.1.85). Catalysed by 3-isopropylmalate dehydrogenase: leuB (KDC22_06615). Then: 4-Methyl-2-oxopentanoate + CO2 <=> (2S)-2-Isopropyl-3-oxosuccinate (R01652). Non-enzymatic.

[Isoleucine biosynthesis, pyruvate => 2-oxobutanoate (module M00535, partly present)]
Step 1: Pyruvate => (R)-2-Methylmalate. Reaction R07399. No gene is listed for this step.
Step 2: (R)-2-Methylmalate => 2-Methylmaleate. (R)-2-Methylmalate <=> 2-Methylmaleate + H2O (R03896, EC 4.2.1.35). Catalysed by 3-isopropylmalate/(R)-2-methylmalate dehydratase large subunit: leuC; 3-isopropylmalate/(R)-2-methylmalate dehydratase small subunit: leuD.
Step 3: 2-Methylmaleate => D-erythro-3-Methylmalate. 2-Methylmaleate + H2O <=> D-erythro-3-Methylmalate (R03898, EC 4.2.1.35). Catalysed by 3-isopropylmalate/(R)-2-methylmalate dehydratase large subunit: leuC; 3-isopropylmalate/(R)-2-methylmalate dehydratase small subunit: leuD.
Step 4: D-erythro-3-Methylmalate => 2-Oxobutanoate. 2-Oxobutanoate + CO2 + NADH + H+ <=> D-erythro-3-Methylmalate + NAD+ (R00994, EC 1.1.1.85). Catalysed by 3-isopropylmalate dehydrogenase: leuB.

[Further reactions]
* L-Threonine => 2-Oxobutanoate. L-Threonine <=> 2-Oxobutanoate + Ammonia (R00996, EC 4.3.1.19). Catalysed by threonine dehydratase: ilvA (KDC22_03340).
* L-Leucine <=> 4-Methyl-2-oxopentanoate. L-Leucine + 2-Oxoglutarate <=> 4-Methyl-2-oxopentanoate + L-Glutamate (R01090, EC 2.6.1.42). Catalysed by branched-chain amino acid aminotransferase: ilvE.

[Modules complete in this genome]
* Valine/isoleucine biosynthesis, pyruvate => valine / 2-oxobutanoate => isoleucine (M00019)
* Isoleucine biosynthesis, threonine => 2-oxobutanoate => isoleucine (M00570)
* Leucine biosynthesis, 2-oxoisovalerate => 2-oxoisocaproate (M00432)
